# Phytohormone action > cytokinin

Organism: Solanum lycopersicum
Source: MapMan bin assignment (MapMan store resource 539)

Phytohormone action > cytokinin > biosynthesis (19):
- LOC101252798 (cytokinin riboside 5'-monophosphate phosphoribohydrolase LOG8)
- TLOG1 (cytokinin riboside 5'-monophosphate phosphoribohydrolase LOG1)
- IPT2 (adenylate isopentenyltransferase)
- Solyc11g020507
- Solyc09g064910
- LOC101262778 (cytokinin riboside 5'-monophosphate phosphoribohydrolase LOG3)
- Solyc01g007263
- LOG6 (cytokinin riboside 5'-monophosphate phosphoribohydrolase LOG6)
- IPT3 (adenylate isopentenyltransferase 3)
- CYP735A1 (cytokinin hydroxylase-like)
- LOG8 (cytokinin riboside 5'-monophosphate phosphoribohydrolase LOG8)
- LOG7 (cytokinin riboside 5'-monophosphate phosphoribohydrolase LOG7)
- Solyc11g018855
- Solyc02g085880
- Solyc05g009410
- LOC101244985 (cytokinin riboside 5'-monophosphate phosphoribohydrolase LOG8)
- LOC101246083 (cytokinin riboside 5'-monophosphate phosphoribohydrolase LOG3)
- Solyc11g150109
- Solyc11g150108

Phytohormone action > cytokinin > perception and signal transduction (26):
LOC101244285, LOC101244413, LOC101246797, LOC101247174, LOC101248058, LOC101248225, LOC101248398, LOC101249791, LOC101252689, LOC101253938, LOC101255900, LOC101257350, LOC101260711, LOC101262506, LOC101264510, LOC101265701, LOC101266334, LOC101267446, Solyc03g116720, Solyc05g015610, Solyc06g048930, Solyc06g084410, Solyc07g005140, Solyc11g007240, Solyc12g036230,
Solyc12g099380

Phytohormone action > cytokinin > conjugation and degradation (37):
CKX3, CKX4, CKX5, GAME17, LOC101055579, LOC101244725, LOC101248187, LOC101249176, LOC101252238, LOC101253738, LOC101254400, LOC101255039, LOC101258941, LOC101259234, LOC101262709, LOC101265039, LOC101268254, LOC101268547, SlCKX1, SlCKX7, Solyc01g088160, Solyc04g016200, Solyc04g016210, Solyc04g016220, Solyc04g026170,
Solyc05g012670, Solyc05g053400, Solyc06g062330, Solyc07g043450, Solyc10g079330, Solyc10g079340, Solyc10g079930, Solyc10g079950, Solyc12g008920, Solyc12g009910, Solyc12g009930, Solyc12g009940

Phytohormone action > cytokinin > transport (3):
ABCG22, ABCG7, Solyc08g005580

Identifier: 11.4
Parent bin: Phytohormone action
Child terms with annotated genes: Phytohormone action > cytokinin > biosynthesis (19); Phytohormone action > cytokinin > perception and signal transduction (26); Phytohormone action > cytokinin > conjugation and degradation (37); Phytohormone action > cytokinin > transport (3)
